A KEGG organism pathway
Organism: Vreelandella titanicae (Prokaryotes > Bacteria > other Gammaproteobacteria > Vreelandella)
Genes are placed on KEGG's reference pathway by orthology. The organism may not use every step.
Only part of this genome's gene assignments is listed here.

Reaction sequence 1 (genes listed for only part of it)
1) L-Glutamate => L-Glutamyl-tRNA(Glu). tRNA(Glu) + L-Glutamate + ATP <=> L-Glutamyl-tRNA(Glu) + Diphosphate + AMP (R05578, EC 6.1.1.17). Catalysed by glutamyl-tRNA synthetase: HZS52_22010.
2) L-Glutamyl-tRNA(Glu) => (S)-4-Amino-5-oxopentanoate. L-Glutamyl-tRNA(Glu) + NADPH + H+ <=> (S)-4-Amino-5-oxopentanoate + tRNA(Glu) + NADP+ (R04109, EC 1.2.1.70). Catalysed by glutamyl-tRNA reductase: HZS52_12315.
3) (S)-4-Amino-5-oxopentanoate => 5-Aminolevulinate. 5-Aminolevulinate <=> (S)-4-Amino-5-oxopentanoate (R02272, EC 5.4.3.8). Catalysed by glutamate-1-semialdehyde 2,1-aminomutase: hemL (HZS52_04450).
4) 5-Aminolevulinate => Porphobilinogen. 2 5-Aminolevulinate <=> Porphobilinogen + 2 H2O (R00036, EC 4.2.1.24). Catalysed by porphobilinogen synthase: hemB (HZS52_10125).
5) Porphobilinogen => Hydroxymethylbilane. 4 Porphobilinogen + H2O <=> Hydroxymethylbilane + 4 Ammonia (R00084, EC 2.5.1.61). Catalysed by hydroxymethylbilane synthase: hemC (HZS52_05655).
6) Hydroxymethylbilane => Uroporphyrinogen III. Hydroxymethylbilane <=> Uroporphyrinogen III + H2O (R03165, EC 4.2.1.75). Catalysed by uroporphyrinogen-III synthase: HZS52_05650.
7) Uroporphyrinogen III => Coproporphyrinogen III. Uroporphyrinogen III <=> Coproporphyrinogen III + 4 CO2 (R03197, EC 4.1.1.37). Catalysed by uroporphyrinogen decarboxylase: hemE (HZS52_06075).
8) Coproporphyrinogen III => Protoporphyrinogen IX. Coproporphyrinogen III + Oxygen <=> Protoporphyrinogen IX + 2 CO2 + 2 H2O (R03220, EC 1.3.3.3). Catalysed by coproporphyrinogen III oxidase: hemF (HZS52_00885). Alternatively: Coproporphyrinogen III + 2 S-Adenosyl-L-methionine <=> Protoporphyrinogen IX + 2 CO2 + 2 L-Methionine + 2 5'-Deoxyadenosine (R06895, EC 1.3.98.3). Catalysed by oxygen-independent coproporphyrinogen III oxidase: hemN (HZS52_10415), hemN (HZS52_17285).
9) Protoporphyrinogen IX => Protoporphyrin. Reaction R03222 or R09489 or R12605.
10) Protoporphyrin => Heme. Protoporphyrin + Fe2+ <=> Heme + 2 H+ (R00310, EC 4.98.1.1). Catalysed by protoporphyrin/coproporphyrin ferrochelatase: HZS52_13180.

Reaction sequence 2
1) Cob(II)yrinate a,c diamide => Adenosyl cobyrinate a,c diamide. 2 ATP + 2 Cob(II)yrinate a,c diamide + [Reduced NADPH---hemoprotein reductase] <=> 2 Triphosphate + 2 Adenosyl cobyrinate a,c diamide + [Oxidized NADPH---hemoprotein reductase] (R12184, EC 2.5.1.17). Catalysed by cob(I)alamin adenosyltransferase: cobO (HZS52_14785), cobO (HZS52_19485).
2) Adenosyl cobyrinate a,c diamide => Adenosyl cobyrinate hexaamide. Adenosyl cobyrinate a,c diamide + 4 L-Glutamine + 4 ATP + 4 H2O <=> Adenosyl cobyrinate hexaamide + 4 L-Glutamate + 4 Orthophosphate + 4 ADP (R05225, EC 6.3.5.10). Catalysed by adenosylcobyric acid synthase: HZS52_15140.
3) Adenosyl cobyrinate hexaamide => Adenosyl cobinamide. ATP + Adenosyl cobyrinate hexaamide + (R)-1-Aminopropan-2-ol <=> ADP + Orthophosphate + Adenosyl cobinamide (R07302, EC 6.3.1.10). Catalysed by adenosylcobinamide-phosphate synthase: cobD (HZS52_14685).
4) Adenosyl cobinamide => Adenosyl cobinamide phosphate. Adenosyl cobinamide + ATP <=> Adenosyl cobinamide phosphate + ADP (R05221, EC 2.7.1.156). Catalysed by adenosylcobinamide kinase / adenosylcobinamide-phosphate guanylyltransferase: HZS52_14695, HZS52_14710. Alternatively: Adenosyl cobinamide + GTP <=> Adenosyl cobinamide phosphate + GDP (R06558, EC 2.7.1.156). Catalysed by adenosylcobinamide kinase / adenosylcobinamide-phosphate guanylyltransferase: HZS52_14695, HZS52_14710.
Alternative to steps 3-4: Adenosyl cobyrinate hexaamide => Adenosyl cobinamide phosphate. Adenosyl cobyrinate hexaamide + D-1-Aminopropan-2-ol O-phosphate + ATP <=> Adenosyl cobinamide phosphate + ADP + Orthophosphate (R06529, EC 6.3.1.10). Catalysed by adenosylcobinamide-phosphate synthase: cobD.
5) Adenosyl cobinamide phosphate => Adenosine-GDP-cobinamide. Adenosyl cobinamide phosphate + GTP <=> Adenosine-GDP-cobinamide + Diphosphate (R05222, EC 2.7.7.62). Catalysed by adenosylcobinamide kinase / adenosylcobinamide-phosphate guanylyltransferase: HZS52_14695, HZS52_14710.
6) New starting compound: Dimethylbenzimidazole => N1-(5-Phospho-alpha-D-ribosyl)-5,6-dimethylbenzimidazole. Nicotinate D-ribonucleotide + Dimethylbenzimidazole <=> Nicotinate + N1-(5-Phospho-alpha-D-ribosyl)-5,6-dimethylbenzimidazole + H+ (R04148, EC 2.4.2.21). Catalysed by nicotinate-nucleotide--dimethylbenzimidazole phosphoribosyltransferase: cobT (HZS52_14680).
7) N1-(5-Phospho-alpha-D-ribosyl)-5,6-dimethylbenzimidazole => alpha-Ribazole. N1-(5-Phospho-alpha-D-ribosyl)-5,6-dimethylbenzimidazole + H2O <=> alpha-Ribazole + Orthophosphate (R04594, EC 3.1.3.73). Catalysed by alpha-ribazole phosphatase: HZS52_02880, HZS52_14705.
8) Adenosine-GDP-cobinamide + alpha-Ribazole => Cobamide coenzyme. Cobamide coenzyme + GMP <=> Adenosine-GDP-cobinamide + alpha-Ribazole (R05223, EC 2.7.8.26). Catalysed by adenosylcobinamide-GDP ribazoletransferase: cobS (HZS52_14700).

Reaction sequence 3
1) Uroporphyrinogen III => Precorrin 2. 2 S-Adenosyl-L-methionine + Uroporphyrinogen III <=> 2 S-Adenosyl-L-homocysteine + Precorrin 2 (R03194, EC 2.1.1.107). Catalysed by uroporphyrin-III C-methyltransferase: cobA (HZS52_15705), cobA (HZS52_23145); uroporphyrin-III C-methyltransferase: HZS52_05645.
2) Precorrin 2 => Precorrin 3A. S-Adenosyl-L-methionine + Precorrin 2 <=> S-Adenosyl-L-homocysteine + Precorrin 3A + H+ (R03948, EC 2.1.1.130). Catalysed by precorrin-2/cobalt-factor-2 C20-methyltransferase: cobI (HZS52_14815).
3) Precorrin 3A => Precorrin 3B. Precorrin 3A + Oxygen + NADH + H+ <=> Precorrin 3B + NAD+ + H2O (R05217, EC 1.14.13.83). Catalysed by precorrin-3B synthase: HZS52_14805.
4) Precorrin 3B => Precorrin 4. S-Adenosyl-L-methionine + Precorrin 3B <=> S-Adenosyl-L-homocysteine + Precorrin 4 (R05180, EC 2.1.1.131). Catalysed by precorrin-3B C17-methyltransferase / cobalt-factor III methyltransferase: cobJ (HZS52_14820).
5) Precorrin 4 => Precorrin 5. S-Adenosyl-L-methionine + Precorrin 4 <=> S-Adenosyl-L-homocysteine + Precorrin 5 (R05181, EC 2.1.1.133). Catalysed by precorrin-4/cobalt-precorrin-4 C11-methyltransferase: cobM (HZS52_14840).
6) Precorrin 5 => Precorrin 6X. Precorrin 6X + Acetate + S-Adenosyl-L-homocysteine <=> Precorrin 5 + S-Adenosyl-L-methionine + H2O (R05219, EC 2.1.1.152). Catalysed by precorrin-6A synthase: HZS52_14845.
7) Precorrin 6X => Precorrin 6Y. Precorrin 6Y + NADP+ <=> Precorrin 6X + NADPH + H+ (R05150, EC 1.3.1.54). Catalysed by precorrin-6A/cobalt-precorrin-6A reductase: HZS52_14825.
8) Precorrin 6Y => Precorrin 8X. 2 S-Adenosyl-L-methionine + Precorrin 6Y <=> 2 S-Adenosyl-L-homocysteine + Precorrin 8X + CO2 (R05149, EC 2.1.1.132). Catalysed by precorrin-6B C5,15-methyltransferase / cobalt-precorrin-6B C5,C15-methyltransferase: cbiE (HZS52_14830).
9) Precorrin 8X <=> Hydrogenobyrinate (R05177, EC 5.4.99.61). Catalysed by precorrin-8X/cobalt-precorrin-8 methylmutase: HZS52_14810.
10) Hydrogenobyrinate => Hydrogenobyrinate a,c diamide. Hydrogenobyrinate + 2 L-Glutamine + 2 ATP + 2 H2O <=> Hydrogenobyrinate a,c diamide + 2 Orthophosphate + 2 L-Glutamate + 2 ADP (R05224, EC 6.3.5.9). Catalysed by cobyrinic acid a,c-diamide synthase: HZS52_14790.
11) Hydrogenobyrinate a,c diamide => Cob(II)yrinate a,c diamide. Hydrogenobyrinate a,c diamide + Cobalt ion + ATP + H2O <=> Cob(II)yrinate a,c diamide + Orthophosphate + ADP + H+ (R05227, EC 6.6.1.2). Catalysed by cobaltochelatase CobN: cobN (HZS52_14800).

Reaction sequence 4 (genes listed for only part of it)
1) Uroporphyrinogen III => Precorrin 2. Reaction R03194 (cobA, HZS52_05645), as in step 1 of reaction sequence 3.
2) Precorrin 2 => Sirohydrochlorin. Reaction R03947.
3) Sirohydrochlorin => Cobalt-sirohydrochlorin. Reaction R05807.
4) Cobalt-sirohydrochlorin => Cobalt-factor III. Cobalt-sirohydrochlorin + S-Adenosyl-L-methionine <=> Cobalt-factor III + S-Adenosyl-L-homocysteine (R05808, EC 2.1.1.151). Catalysed by precorrin-2/cobalt-factor-2 C20-methyltransferase: cobI.
5) Cobalt-factor III => Cobalt-precorrin 4. S-Adenosyl-L-methionine + Cobalt-factor III + Reduced acceptor <=> S-Adenosyl-L-homocysteine + Cobalt-precorrin 4 + Acceptor (R11580, EC 2.1.1.272). Catalysed by precorrin-3B C17-methyltransferase / cobalt-factor III methyltransferase: cobJ.
6) Cobalt-precorrin 4 => Cobalt-precorrin 5A. Cobalt-precorrin 4 + S-Adenosyl-L-methionine <=> Cobalt-precorrin 5A + S-Adenosyl-L-homocysteine (R05810, EC 2.1.1.271). Catalysed by precorrin-4/cobalt-precorrin-4 C11-methyltransferase: cobM.
7) Cobalt-precorrin 5A => Cobalt-precorrin 5B. Cobalt-precorrin 5A + H2O <=> Cobalt-precorrin 5B + Acetaldehyde (R07772, EC 3.7.1.12). Catalysed by cobalt-precorrin 5A hydrolase: HZS52_14835.
8) Cobalt-precorrin 5B => Cobalt-precorrin 6. Reaction R07773.
9) Cobalt-precorrin 6 => Cobalt-dihydro-precorrin 6. Cobalt-precorrin 6 + NADH + H+ <=> Cobalt-dihydro-precorrin 6 + NAD+ (R05812, EC 1.3.1.106). Catalysed by precorrin-6A/cobalt-precorrin-6A reductase: HZS52_14825.
10) Cobalt-dihydro-precorrin 6 => Cobalt-precorrin 7. Cobalt-dihydro-precorrin 6 + S-Adenosyl-L-methionine <=> Cobalt-precorrin 7 + S-Adenosyl-L-homocysteine + CO2 (R07774, EC 2.1.1.196). Catalysed by precorrin-6B C5,15-methyltransferase / cobalt-precorrin-6B C5,C15-methyltransferase: cbiE.
11) Cobalt-precorrin 7 => Cobalt-precorrin 8. Cobalt-precorrin 7 + S-Adenosyl-L-methionine <=> Cobalt-precorrin 8 + S-Adenosyl-L-homocysteine (R07775, EC 2.1.1.289). Catalysed by precorrin-6B C5,15-methyltransferase / cobalt-precorrin-6B C5,C15-methyltransferase: cbiE.
12) Cobalt-precorrin 8 <=> Cobyrinate (R05814, EC 5.4.99.60). Catalysed by precorrin-8X/cobalt-precorrin-8 methylmutase: HZS52_14810.
13) Cobyrinate => Cob(II)yrinate a,c diamide. Cobyrinate + 2 L-Glutamine + 2 ATP + 2 H2O <=> Cob(II)yrinate a,c diamide + 2 L-Glutamate + 2 ADP + 2 Orthophosphate (R05815, EC 6.3.5.11). Catalysed by cobyrinic acid a,c-diamide synthase: HZS52_14790.

Further reactions
Coproporphyrin III => Fe-coproporphyrin III. Fe-coproporphyrin III + 2 H+ <=> Coproporphyrin III + Fe2+ (R11329, EC 4.99.1.9). Catalysed by protoporphyrin/coproporphyrin ferrochelatase: HZS52_13180.
Cob(II)yrinate a,c diamide => Cob(I)yrinate a,c diamide. 2 Cob(II)yrinate a,c diamide + Reduced FMN <=> 2 Cob(I)yrinate a,c diamide + FMN + 2 H+ (R05218, EC 1.16.8.-). Catalysed by cob(II)yrinic acid a,c-diamide reductase: HZS52_07395.
Cob(I)yrinate a,c diamide => Adenosyl cobyrinate a,c diamide. Cob(I)yrinate a,c diamide + ATP <=> Adenosyl cobyrinate a,c diamide + Triphosphate (R05220, EC 2.5.1.17). Catalysed by cob(I)alamin adenosyltransferase: cobO.
Uroporphyrinogen I => Coproporphyrinogen I. Uroporphyrinogen I <=> Coproporphyrinogen I + 4 CO2 (R04972, EC 4.1.1.37). Catalysed by uroporphyrinogen decarboxylase: hemE.
Protoporphyrin => Magnesium protoporphyrin. ATP + Protoporphyrin + Magnesium cation + H2O <=> ADP + Orthophosphate + Magnesium protoporphyrin + 2 H+ (R03877, EC 6.6.1.1). Catalysed by magnesium chelatase subunit D: HZS52_14780.
Fe2+ => Fe3+. Oxygen + 4 Fe2+ + 4 H+ <=> 4 Fe3+ + 2 H2O (R00078, EC 1.16.3.1). Catalysed by bacterioferritin: bfr (HZS52_01180).
Heme => Heme O. Heme + H2O + trans,trans-Farnesyl diphosphate <=> Heme O + Diphosphate (R07411, EC 2.5.1.141). Catalysed by heme o synthase: HZS52_16125, cyoE (HZS52_22830).
Heme O => Heme A. Heme O + H2O + 2 Acceptor <=> Heme A + 2 Reduced acceptor (R07412, EC 1.17.99.9). Catalysed by heme a synthase: HZS52_16120.
Cob(I)alamin => Cobamide coenzyme. ATP + Cob(I)alamin <=> Triphosphate + Cobamide coenzyme (R01492, EC 2.5.1.17). Catalysed by cob(I)alamin adenosyltransferase: cobO.
L-Threonine O-3-phosphate => D-1-Aminopropan-2-ol O-phosphate. L-Threonine O-3-phosphate <=> D-1-Aminopropan-2-ol O-phosphate + CO2 (R06530, EC 4.1.1.81). Catalysed by threonine-phosphate decarboxylase: HZS52_14690.
Cobinamide => Adenosyl cobinamide. ATP + Cobinamide <=> Triphosphate + Adenosyl cobinamide (R07268, EC 2.5.1.17). Catalysed by cob(I)alamin adenosyltransferase: cobO.

The pathway described above: Porphyrin metabolism - Vreelandella titanicae
KEGG pathway htt00860
Class: Metabolism > Metabolism of cofactors and vitamins

Modules complete in this genome
Heme biosynthesis, plants and bacteria, glutamate => heme (M00121)
Cobalamin biosynthesis, cobyrinate a,c-diamide => cobalamin (M00122)
